A KEGG organism pathway
Organism: Triplophysa rosa (Eukaryotes > Animals > Fishes > Cypriniformes)
The steps and any description are KEGG's general ones. This genome's genes are matched to them by orthology.

[Interactions and regulation (reference wiring, genes placed by orthology)]
- rptor binds mtor.
- mtor binds mlst8.
- The complex of rptor + mtor + mlst8 inhibits the complex of ulk2 + atg13 + atg101 by phosphorylation.
- The complex of rptor + mtor + mlst8 activates igbp1.
- igbp1 activates ppp2cb/ppp2caa/ppp2cab.
- ppp2cb/ppp2caa/ppp2cab inhibits the complex of ulk2 + atg13 + atg101 by dephosphorylation.
- ulk2 activates atg13.
- atg13 binds atg101.
- pik3c3 activates 1-Phosphatidyl-D-myo-inositol by phosphorylation.
- atg10 activates atg12.
- atg5 binds atg12.
- atg16l1 binds the complex of atg12 + atg5.
- The complex of atg16l1 + atg12 + atg5 indirectly activates gabarapl2 group (gabarapl2, gabarapb, gabarapa, zgc:92606).
- The complex of atg16l1 + atg12 + atg5 activates atg3.
- atg3 activates gabarapl2 group.
- atg4b group (atg4b, atg4da, atg4c, atg4a, 130561120 [ATG4]) activates gabarapl2 group.
- atg4b group inhibits the complex of gabarapl2 group + Phosphatidylethanolamine.
- atg7 activates atg12 and gabarapl2 group.

[Genes]
- pik3c3 (130557740): phosphatidylinositol 3-kinase catalytic subunit type 3 isoform X1 [K00914; EC 2.7.1.137]
- ppp2cb (130545706): serine/threonine-protein phosphatase 2A catalytic subunit beta isoform [K04382; EC 3.1.3.16]
- ppp2caa (130564160): protein phosphatase 2 catalytic subunit alpha a [K04382; EC 3.1.3.16]
- ppp2cab (130570660): serine/threonine-protein phosphatase 2A catalytic subunit alpha isoform [K04382; EC 3.1.3.16]
- mtor (130567611): serine/threonine-protein kinase mTOR [K07203; EC 2.7.11.1]
- rptor (130556605): regulatory-associated protein of mTOR isoform X1 [K07204]
- mlst8 (130568849): target of rapamycin complex subunit lst8 [K08266]
- ulk2 (130564398): serine/threonine-protein kinase ULK2 isoform X1 [K08269; EC 2.7.11.1]
- atg13 (130552929): autophagy-related protein 13 isoform X1 [K08331]
- pik3r4 (130557636): phosphoinositide 3-kinase regulatory subunit 4 isoform X1 [K08333; EC 2.7.11.1]
- becn1 (130569631): beclin-1 isoform X1 [K08334]
- atg12 (130558220): ubiquitin-like protein ATG12 [K08336]
- atg7 (130571482): ubiquitin-like modifier-activating enzyme ATG7 [K08337]
- atg5 (130557647): autophagy protein 5 isoform X1 [K08339]
- gabarapl2 (130551702): gamma-aminobutyric acid receptor-associated protein-like 2 [K08341]
- gabarapb (130554869): GABA(A) receptor-associated protein b [K08341]
- zgc:92606 (130558493): gamma-aminobutyric acid receptor-associated protein-like 1 [K08341]
- gabarapa (130570738): GABA(A) receptor-associated protein a [K08341]
- atg4b (130549486): cysteine protease ATG4B isoform X1 [K08342; EC 3.4.22.-]
- atg4da (130553612): cysteine protease atg4da [K08342; EC 3.4.22.-]
- atg4c (130557118): cysteine protease ATG4C [K08342; EC 3.4.22.-]
- 130561120: cysteine protease atg4da-like isoform X1 [K08342; EC 3.4.22.-]
- atg4a (130570683): cysteine protease ATG4A [K08342; EC 3.4.22.-]
- atg3 (130557162): ubiquitin-like-conjugating enzyme ATG3 [K08343]
- igbp1 (130570905): immunoglobulin-binding protein 1 [K17606]
- atg10 (130546286): ubiquitin-like-conjugating enzyme ATG10 [K17888]
- atg16l1 (130564587): autophagy-related protein 16-1 isoform X1 [K17890]
- atg2b (130559993): autophagy-related protein 2 homolog B isoform X1 [K17906]
- atg2a (130563433): autophagy-related protein 2 homolog A isoform X1 [K17906]
- atg9b (130546763): autophagy-related protein 9B isoform X1 [K17907]
- atg9a (130557206): autophagy-related protein 9A [K17907]
- wipi2 (130561544): WD repeat domain phosphoinositide-interacting protein 2 isoform X1 [K17908]
- wipi1 (130562191): WD repeat domain phosphoinositide-interacting protein 1 [K17908]
- 130568987: LOW QUALITY PROTEIN: WD repeat domain phosphoinositide-interacting protein 1 [K17908]
- atg101 (130546283): autophagy-related protein 101 [K19730]

This pathway is Autophagy - other - Triplophysa rosa.
KEGG pathway tros04136
Class: Cellular Processes > Transport and catabolism

Autophagy is a degradative pathway for the removal of cytoplasmic materials in eukaryotic cells, and is characterized by the formation of a double-membrane structure called the autophagosome, either in a housekeeping capacity or during stress and senescence. The process of autophagy could be divided into several stages: induction, vesicle nucleation, elongation and closure, and fusion and digestion. Most essential autophagic machineries are conserved throughout eukaryotes (see map04140 for animals and map04138 for fungi). This map is for other eukaryotes including plants and protists, where autophagy related genes (ATGs) play similar roles in the life cycle. However, autophagy has been relatively less studied in lower eukaryotes.
